Phosphatidylglycerol biosynthesis in Salimicrobium flavidum

Class: Phospholipid metabolism. Proteins placed by automatic annotation (unreviewed entries).

Sub-pathway: phosphatidylglycerol from CDP-diacylglycerol
Step 1 of 2: CDP-diacylglycerol--glycerol-3-phosphate 1-phosphatidyltransferase (EC 2.7.8.5). Genes: SAMN05421687_101344 (A0A1N7IK49)
  a CDP-1,2-diacyl-sn-glycerol + sn-glycerol 3-phosphate = a 1,2-diacyl-sn-glycero-3-phospho-(1'-sn-glycero-3'-phosphate) + CMP + H(+) [RHEA:12593]
